Organism: Phaseolus vulgaris
Source: PlantRegMap
Method: promoter motif matches that lie in conserved elements or pass the FunTFBS conservation filter

Targets with a functional binding site (FunTFBS) (26):
Phvul.003G211500, Phvul.007G247600, Phvul.006G064700, Phvul.004G133100, Phvul.002G215800, Phvul.001G105500, Phvul.009G039000, Phvul.002G245700, Phvul.009G167300, Phvul.007G013800, Phvul.010G030100, Phvul.008G236800, Phvul.007G000600, Phvul.008G120700, Phvul.008G014600, Phvul.011G041100, Phvul.006G192400, Phvul.003G192400, Phvul.002G107200, Phvul.008G226600, Phvul.002G146700, Phvul.011G128600, Phvul.006G181500, Phvul.008G254300, Phvul.001G197000,
Phvul.003G256600

Targets with a motif in a conserved element (109):
Phvul.004G020300, Phvul.001G146600, Phvul.005G153900, Phvul.001G261200, Phvul.002G274400, Phvul.007G110800, Phvul.005G025100, Phvul.009G253400, Phvul.007G191600, Phvul.007G049700, Phvul.004G073700, Phvul.009G144800, Phvul.003G085200, Phvul.005G142500, Phvul.007G159700, Phvul.006G003800, Phvul.009G133200, Phvul.006G048700, Phvul.002G310100, Phvul.011G059800, Phvul.008G084000, Phvul.001G106900, Phvul.008G169900, Phvul.003G073300, Phvul.004G046000,
Phvul.002G032800, Phvul.006G071400, Phvul.001G228800, Phvul.007G247300, Phvul.008G253300, Phvul.002G316100, Phvul.010G002000, Phvul.003G214300, Phvul.003G083900, Phvul.003G013400, Phvul.005G029800, Phvul.008G219800, Phvul.011G005000, Phvul.003G065100, Phvul.006G070000, Phvul.011G048900, Phvul.009G253700, Phvul.002G006900, Phvul.007G036300, Phvul.011G018500, Phvul.001G165400, Phvul.002G030400, Phvul.005G096000, Phvul.004G076900, Phvul.007G268300,
Phvul.001G088200, Phvul.002G235500, Phvul.005G045900, Phvul.008G167300, Phvul.003G190900, Phvul.001G022300, Phvul.004G080700, Phvul.008G123800, Phvul.008G191500, Phvul.002G089000, Phvul.008G007000, Phvul.003G239800, Phvul.002G326900, Phvul.007G138300, Phvul.010G023900, Phvul.002G095800, Phvul.008G104900, Phvul.005G134200, Phvul.003G067900, Phvul.008G093000, Phvul.002G151300, Phvul.004G111300, Phvul.007G073300, Phvul.008G234100, Phvul.002G331600,
Phvul.001G190100, Phvul.003G218200, Phvul.008G220300, Phvul.007G108300, Phvul.007G257200, Phvul.011G051600, Phvul.005G054300, Phvul.003G059700, Phvul.001G003400, Phvul.008G054500, Phvul.004G052200, Phvul.002G068600, Phvul.002G070300, Phvul.009G123300, Phvul.010G088700, Phvul.001G176400, Phvul.003G283700, Phvul.002G202600, Phvul.005G058000, Phvul.009G262500, Phvul.011G212000, Phvul.003G161100, Phvul.007G051700, Phvul.011G016100, Phvul.009G137000,
Phvul.005G154900, Phvul.009G093400, Phvul.008G084100, Phvul.001G138700, Phvul.002G036100, Phvul.007G056800, Phvul.009G201500, Phvul.002G131300, Phvul.002G333500

Regulon: Phvul.005G047300 targets
